Pathway: alpha-Linolenic acid metabolism - Raineyella fluvialis
KEGG pathway rain00592
Organism: Raineyella fluvialis (Prokaryotes > Bacteria > Actinomycetota > Raineyella)
Derived from the reference map by orthology, which does not show that the pathway is active here.
Class: Metabolism > Lipid metabolism

Reactions:
* OPC8-CoA => trans-2-Enoyl-OPC8-CoA. OPC8-CoA + FAD <=> trans-2-Enoyl-OPC8-CoA + FADH2 (R07888, EC 1.3.3.6). Catalysed by acyl-CoA oxidase: Rai3103_01380.
* OPC6-CoA => trans-2-Enoyl-OPC6-CoA. OPC6-CoA + FAD <=> trans-2-Enoyl-OPC6-CoA + FADH2 (R07892, EC 1.3.3.6). Catalysed by acyl-CoA oxidase: Rai3103_01380.
* OPC4-CoA => trans-2-Enoyl-OPC4-CoA. OPC4-CoA + FAD <=> trans-2-Enoyl-OPC4-CoA + FADH2 (R07896, EC 1.3.3.6). Catalysed by acyl-CoA oxidase: Rai3103_01380.
